L-methionine biosynthesis via salvage pathway in Jiella pacifica

Class: Amino-acid biosynthesis. Proteins placed by automatic annotation (unreviewed entries).

Sub-pathway: L-methionine from S-methyl-5-thio-alpha-D-ribose 1-phosphate
Step 1 of 6: S-methyl-5-thioribose-1-phosphate isomerase (EC 5.3.1.23). Genes: mtnA (GTK09_24060, A0A6N9TB96)
  5-(methylsulfanyl)-alpha-D-ribose 1-phosphate = 5-(methylsulfanyl)-D-ribulose 1-phosphate [RHEA:19989]
  5-deoxy-alpha-D-ribose 1-phosphate = 5-deoxy-D-ribulose 1-phosphate [RHEA:61296]
